Organism: Elaeis guineensis
Source: MapMan bin assignment (PLAZA 5.0)

Genes assigned to this bin (2):
- p5.00_sc00080_p0081
- p5.00_sc00043_p0040

MapMan bin: Carbohydrate metabolism > gluconeogenesis > cytosolic fructose-1,6-bisphosphatase
Identifier: 3.10.3
Parent bin: Carbohydrate metabolism > gluconeogenesis
